CTP biosynthesis via de novo pathway in Algoriphagus boritolerans DSM 17298 = JCM 18970

Class: Pyrimidine metabolism. Proteins placed by automatic annotation (unreviewed entries).

Sub-pathway: UDP from UMP (UMPK route)
Step 1 of 1: UMP kinase (EC 2.7.4.22). Genes: pyrH (SAMN03080598_00611, A0A1H5SZX6)
  UMP + ATP = UDP + ADP [RHEA:24400]

Sub-pathway: CTP from UDP
Step 2 of 2: CTP synthase (glutamine hydrolyzing) (EC 6.3.4.2). Genes: pyrG (SAMN03080598_02048, A0A1H5WE42)
  UTP + L-glutamine + ATP + H2O = CTP + L-glutamate + ADP + phosphate + 2 H(+) [RHEA:26426]
  UTP + NH4(+) + ATP = CTP + ADP + phosphate + 2 H(+) [RHEA:16597]
  L-glutamine + H2O = L-glutamate + NH4(+) [RHEA:15889]
